Vesicle trafficking > anterograde trafficking
Oryza sativa Japonica Group, MapMan bin assignment (MapMan store resource 541)

Identifier: 22.1
Parent bin: Vesicle trafficking
Child terms with annotated genes: Vesicle trafficking > anterograde trafficking > Coat protein II (COPII) coatomer machinery (27); Vesicle trafficking > anterograde trafficking > protein cargo receptor activities (11); Vesicle trafficking > anterograde trafficking > vesicle tethering (10); Vesicle trafficking > anterograde trafficking > vacuolar protein sorting (15)

Vesicle trafficking > anterograde trafficking > Coat protein II (COPII) coatomer machinery (27):
- LOC4324638 (probable F-box protein At3g61730)
- LOC4326797 (small COPII coat GTPase SAR1A)
- LOC4327708 (GTP-binding protein SAR1A)
- LOC4328009 (protein transport protein SEC16A homolog)
- LOC4328228 (protein transport protein SEC13 homolog B)
- LOC4329697 (uncharacterized LOC4329697)
- LOC4329905 (vesicle transport protein GOT1)
- LOC4332016 (vesicle transport protein GOT1)
- LOC4334068 (protein transport protein SEC23 G)
- LOC4334673 (protein transport protein SEC13 homolog B)
- LOC4334998 (protein transport protein SEC24 A)
- LOC4339861 (protein transport protein SEC16A homolog)
- LOC4340541 (GTP-binding protein SAR2)
- LOC4340821 (uncharacterized LOC4340821)
- LOC4341495 (protein transport protein SFT2)
- LOC4342827 (protein transport protein SEC13 homolog B)
- LOC4344154 (protein transport protein SEC31 homolog B)
- LOC4345819 (protein transport protein SEC23 C)
- LOC4347283 (protein transport protein SEC23 C)
- LOC4350403 (protein transport protein SEC23 E)
- LOC4350517 (protein transport protein SEC24 B)
- LOC4350905 (SEC12-like protein 2)
- LOC4352115 (protein transport protein SEC24 B)
- LOC4352510 (small COPII coat GTPase SAR1A)
- LOC9271603 (vesicle transport protein GOT1)
- LOC_Os02g03990
- LOC_Os07g40320

Vesicle trafficking > anterograde trafficking > protein cargo receptor activities (11):
LOC4330850, LOC4332955, LOC4334079, LOC4340041, LOC4340456, LOC4344005, LOC4346143, LOC4347237, LOC4347521, LOC4352293, LOC9270833

Vesicle trafficking > anterograde trafficking > vesicle tethering (10):
- LOC4327685 (trafficking protein particle complex subunit 5)
- LOC4346489 (uncharacterized LOC4346489)
- LOC4343141 (uncharacterized LOC4343141)
- LOC4333064 (uncharacterized LOC4333064)
- LOC4342949 (uncharacterized LOC4342949)
- LOC4344075 (uncharacterized LOC4344075)
- LOC9266914 (uncharacterized LOC9266914)
- LOC4336326 (uncharacterized LOC4336326)
- LOC4323988 (trafficking protein particle complex subunit 1)
- LOC4329971 (uncharacterized LOC4329971)

Vesicle trafficking > anterograde trafficking > vacuolar protein sorting (15):
- LOC4325049 (protein LIKE COV 2)
- LOC4328974 (protein LIKE COV 1)
- LOC4331745 (receptor homology region, transmembrane domain- and RING domain-containing protein 1-like)
- LOC4332756 (vacuolar-sorting receptor 1)
- LOC4336957 (vacuolar-sorting receptor 7)
- LOC4338904 (protein LIKE COV 2)
- LOC4339401 (protein LIKE COV 1)
- LOC4341771 (vacuolar-sorting receptor 6)
- LOC4344294 (vacuolar-sorting receptor 1)
- LOC4344437 (receptor homology region, transmembrane domain- and RING domain-containing protein 2-like)
- LOC4348376 (vacuolar-sorting receptor 3)
- LOC4349486 (dnaJ homolog subfamily C GRV2)
- LOC4351323 (vacuolar-sorting receptor 1)
- LOC4352222 (protein LIKE COV 1)
- LOC9269169 (vacuolar-sorting receptor 1)
